Organism: Flavobacterium araucananum. Proteins placed by automatic annotation (unreviewed entries).

Sub-pathway: XMP from IMP
Step 1 of 1: IMP dehydrogenase (EC 1.1.1.205). Genes: guaB (B0A64_11325, A0A227PAY5)
  IMP + NAD(+) + H2O = XMP + NADH + H(+) [RHEA:11708]

Pathway: XMP biosynthesis via de novo pathway (purine metabolism) in Flavobacterium araucananum.
